EMBL GEMs Sediminimonas qiaohouensis DSM 21189: Cysteine Metabolism
Organism: Sediminimonas qiaohouensis DSM 21189
9 reactions and 14 genes.
The model file names no subsystems; reactions are grouped by the subsystem or pathway that their identifiers have in BiGG, VMH, KEGG or MetaCyc, so a group may be only a fragment of its pathway.

1. Alanyl aminopeptidase (cys-gly) (AMPTASECG), EC 3.4.13.18
   Cys-Gly + H2O → L-Cysteine + Glycine  (cytosol)
   Genes: WP_026756296.1 or WP_037374320.1

2. Cysteine Desulfhydrase (CYSDS), EC 4.4.1.8
   L-Cysteine + H2O → Hydrogen sulfide + Ammonium + Pyruvate  (cytosol)
   Genes: WP_026757630.1

3. Cysteine synthase (CYSS), EC 2.5.1.65
   O-Acetyl-L-serine + Hydrogen sulfide → Acetate + L-Cysteine + H+  (cytosol)
   Genes: WP_026757696.1 or WP_026758357.1

4. Sulfate adenyltransferase (SADT2), EC 2.7.7.4
   ATP + GTP + H2O + Sulfate → Adenosine 5'-phosphosulfate + GDP + Phosphate + Diphosphate  (cytosol)
   Genes: WP_026757081.1

5. Adenylyl-sulfate kinase (ADSK), EC 2.7.1.25
   Adenosine 5'-phosphosulfate + ATP → ADP + H+ + 3'-Phosphoadenylyl sulfate  (cytosol)
   Genes: WP_026757156.1

6. Phosphoadenylyl-sulfate reductase (thioredoxin) (PAPSR), EC 1.8.4.8
   3'-Phosphoadenylyl sulfate + Reduced thioredoxin → 2 H+ + Adenosine 3',5'-bisphosphate + Sulfite + Oxidized thioredoxin  (cytosol)
   Genes: WP_026757894.1 or WP_026758021.1 or WP_084627398.1

7. 3',5'-bisphosphate nucleotidase (BPNT), EC 3.1.3.7
   H2O + Adenosine 3',5'-bisphosphate → AMP + Phosphate  (cytosol)
   Genes: WP_026758060.1 or WP_026758803.1

8. Phosphoadenylyl-sulfate reductase (glutaredoxin) (PAPSR2), EC 1.8.4.8
   Glutaredoxin (reduced) + 3'-Phosphoadenylyl sulfate → Glutaredoxin (oxidized) + 2 H+ + Adenosine 3',5'-bisphosphate + Sulfite  (cytosol)
   Genes: WP_026758080.1

9. Serine O-acetyltransferase (SERAT), EC 2.3.1.30
   Acetyl-CoA + L-Serine ⇌ O-Acetyl-L-serine + Coenzyme A  (cytosol)
   Genes: WP_026757439.1